Clusters of the STRING functional association network
Organism: Streptomyces lincolnensis

Cysteine and methionine metabolism: ANS63179.1, metK, ANS64097.1, ANS64659.1, ahcY, ANS65727.1, ANS66453.1, ANS67563.1, metK2, ANS67672.1, ANS67673.1, ahcY-2, ANS68860.1, metE, ANS70029.1
Homocysteine-binding domain, and S-adenosylmethionine synthetase: metK, ANS64097.1, ANS64659.1, metK2, ANS67672.1, ANS67673.1, ANS68860.1, metE
Small ribosomal subunit: rpsD, rpsG, rpsJ, rplD, rpsC, rpsQ, rpsZ, ANS67278.1, rpsE, infA, ANS67290.1, rpsK
Cystathionine gamma-lyase activity, and Cysteine synthase/cystathionine beta-synthase, pyridoxal-phosphate attachment site: ANS63179.1, ANS65727.1, ANS66453.1, ANS67563.1, ANS70029.1
Small ribosomal subunit: rpsD, rpsG, rpsJ, rplD, rpsQ, rpsE, rpsK
Lysine biosynthesis, and Arginine biosynthesis: ANS62560.1, argG, argH, argR, argD, argB, argJ, argC, dapA, dapD, asd, ANS66815.1, ANS66867.1, asd-2, ANS67082.1, ANS67686.1, ANS67745.1, dapB, dapA-2, dapF, arcA, ANS68583.1, ANS69132.1, ANS69430.1, ANS69813.1
Arginine biosynthesis, and Ureohydrolase: ANS62560.1, argG, argH, argR, argD, argB, argJ, argC, ANS67082.1, arcA, ANS68583.1, ANS69132.1, ANS69430.1
Arginine biosynthesis: argR, argD, argB, argJ, argC
Ureohydrolase, and Ornithine metabolic process: ANS62560.1, ANS67082.1, arcA, ANS68583.1, ANS69132.1, ANS69430.1
Lysine biosynthesis, and Aspartate kinase: dapA, dapD, asd, ANS66815.1, ANS66867.1, asd-2, ANS67686.1, ANS67745.1, dapB, dapA-2, dapF
Aspartate kinase, and Aspartate-semialdehyde dehydrogenase: dapA, asd, ANS66867.1, asd-2, ANS67686.1
Glycine, serine and threonine metabolism: ANS62337.1, ANS63019.1, ANS63112.1, ANS63291.1, ANS63645.1, gcvP, ANS64295.1, ANS65233.1, ANS65272.1, purU, serC, ANS66457.1, folD, glyA, glyA-2, ANS68124.1, glyA-3, gcvH, gcvT, ANS68169.1, ANS68570.1, ANS69270.1, ANS69398.1, ANS69715.1, ANS70395.1, folD-2, ANS70397.1, ANS70398.1, ANS70399.1, glyA-4, purU-2, ANS70466.1
One-carbon metabolism, and Glycine catabolic process: ANS63291.1, gcvP, ANS64295.1, purU, ANS66457.1, folD, glyA, glyA-2, ANS68124.1, glyA-3, gcvH, gcvT, folD-2, glyA-4, purU-2
One-carbon metabolism: purU, folD, glyA, glyA-2, folD-2, glyA-4, purU-2
Haloacid dehalogenase-like hydrolase, and Allosteric substrate binding domain superfamily: ANS63291.1, ANS64295.1, ANS66457.1, ANS68124.1, glyA-3
MTOX family, and Aminomethyltransferase folate-binding domain: ANS62337.1, ANS63019.1, ANS63112.1, ANS63645.1, ANS69270.1, ANS70395.1, ANS70397.1, ANS70398.1, ANS70399.1, ANS70466.1
Aminomethyltransferase folate-binding domain, and FAD dependent oxidoreductase: ANS69270.1, ANS70395.1, ANS70397.1, ANS70398.1, ANS70399.1
Phenylalanine, tyrosine and tryptophan biosynthesis, and Histidine biosynthetic process: ANS62602.1, ANS62604.1, trpC, hisG, hisE, aroB, aroK, aroC, ANS63903.1, ANS63959.1, ANS64242.1, ANS64243.1, ANS64348.1, aroQ, ANS64561.1, trpA, trpB, trpC-2, trpE, hisI, ANS64598.1, ANS64599.1, hisF, ANS64601.1, priA-2, hisH, hisB, ANS64605.1, hisC, hisD, ANS64608.1, ANS64609.1, ANS64610.1, ANS64611.1, ANS64672.1, ANS64673.1, trpD, ANS64981.1, ANS65366.1, aroA, ANS66420.1, ANS66517.1, trpF, ANS66911.1, ANS67374.1, ANS67681.1, ANS67685.1, ANS67821.1, aroA-2, ANS68989.1, ANS70536.1, ANS70546.1, aroC-2, aroK-2, ANS70728.1
Phenylalanine, tyrosine and tryptophan biosynthesis: ANS62602.1, ANS62604.1, trpC, aroB, aroK, aroC, ANS63903.1, ANS63959.1, ANS64242.1, ANS64243.1, aroQ, ANS64561.1, trpA, trpB, trpC-2, trpE, ANS64672.1, ANS64673.1, trpD, ANS65366.1, aroA, ANS66420.1, ANS66517.1, trpF, ANS67374.1, ANS67681.1, ANS67685.1, aroA-2, ANS68989.1, ANS70536.1, aroC-2, aroK-2, ANS70728.1
Phenylalanine, tyrosine and tryptophan biosynthesis, and Anthranilate synthase/para-aminobenzoate synthase like domain: ANS62604.1, trpC, aroB, aroK, aroC, ANS63903.1, ANS63959.1, ANS64242.1, ANS64243.1, aroQ, ANS64561.1, trpA, trpB, trpC-2, trpE, ANS64673.1, trpD, ANS65366.1, aroA, ANS66420.1, ANS66517.1, trpF, ANS67685.1, aroA-2, ANS68989.1, aroC-2, aroK-2
Aromatic amino acid biosynthesis, and Anthranilate synthase/para-aminobenzoate synthase like domain: ANS62604.1, trpC, aroB, aroK, aroC, ANS63903.1, ANS63959.1, aroQ, trpA, trpB, trpC-2, trpE, ANS64673.1, trpD, aroA, ANS66517.1, trpF, ANS67685.1, aroA-2, ANS68989.1, aroC-2, aroK-2
Tryptophan biosynthesis, and Anthranilate synthase/para-aminobenzoate synthase like domain: ANS62604.1, trpC, ANS63959.1, trpA, trpB, trpC-2, trpE, ANS64673.1, trpD, ANS66517.1, trpF, ANS67685.1, ANS68989.1
Tryptophan biosynthesis: trpA, trpB, trpC-2, trpE, trpD, ANS66517.1
Chorismate biosynthetic process: aroB, aroK, aroC, ANS63903.1, aroA-2
Chorismate mutase activity: ANS64242.1, ANS64243.1, ANS64561.1, ANS65366.1, ANS66420.1
3-deoxy-7-phosphoheptulonate synthase activity, and 3-dehydroquinate synthase family: ANS62602.1, ANS64672.1, ANS67374.1, ANS67681.1, ANS70536.1, ANS70728.1
Mixed, incl. Histidine biosynthetic process, and Lon protease, N-terminal domain: hisG, hisE, ANS64348.1, hisI, ANS64598.1, ANS64599.1, hisF, ANS64601.1, priA-2, hisH, hisB, ANS64605.1, hisC, hisD, ANS64608.1, ANS64609.1, ANS64610.1, ANS64611.1, ANS64981.1, ANS66911.1, ANS67821.1, ANS70546.1
Histidine biosynthesis, and Inositol monophosphatase-like: hisG, hisE, ANS64348.1, hisI, hisF, priA-2, hisH, hisB, hisC, hisD, ANS64981.1, ANS67821.1, ANS70546.1
Histidine biosynthesis: hisF, priA-2, hisH, hisB, hisC, hisD
Mixed, incl. tRNA wobble uridine modification, and YjgF/YER057c/UK114 family: ANS64598.1, ANS64599.1, ANS64601.1, ANS64605.1, ANS64608.1
Ribonucleoside monophosphate metabolic process, and Pyrimidine metabolism: ANS62290.1, add, ANS63408.1, ANS63673.1, ANS63860.1, ANS63871.1, gmk, pyrF, pyrD, carB, carA, ANS63891.1, pyrC, pyrB, pyrR, apt, ANS64109.1, ANS64556.1, ANS64713.1, ANS64799.1, ANS65462.1, purE, purK, ANS65745.1, ANS66198.1, purM, purF, purL, purQ, purS, purC, purD, upp, ANS66768.1, pyrE, purA, ANS66845.1, ANS67119.1, ANS67230.1, ANS67238.1, guaB, ANS67360.1, guaA, purN, purH, ANS67501.1, ANS67502.1, add-2, ANS67517.1, ANS67525.1, ANS67671.1, pyrH, rutA, ANS68971.1, ANS69314.1, ANS70176.1, ANS70553.1
Ribonucleoside monophosphate biosynthetic process, and Permease family: ANS63408.1, ANS63673.1, ANS63860.1, ANS63871.1, pyrF, pyrD, carB, carA, ANS63891.1, pyrC, pyrB, pyrR, ANS65462.1, purE, purK, ANS65745.1, purM, purF, purL, purQ, purS, purC, purD, pyrE, purA, guaB, ANS67360.1, guaA, purN, purH, ANS68971.1, ANS69314.1
Purine biosynthesis: ANS63673.1, ANS63871.1, purE, purK, ANS65745.1, purM, purF, purL, purQ, purS, purC, purD, purA, guaB, ANS67360.1, guaA, purN, purH
IMP metabolic process: ANS63673.1, purE, purK, purM, purF, purL, purQ, purS, purC, purD, purA, purN, purH
Phosphoribosylformylglycinamidine synthase activity, and De novo IMP biosynthetic process: purM, purL, purQ, purS, purD, purN
IMP dehydrogenase activity, and GMP biosynthesis: ANS63871.1, ANS65745.1, guaB, ANS67360.1, guaA
De novo UMP biosynthetic process: ANS63408.1, pyrF, pyrD, carB, carA, ANS63891.1, pyrC, pyrB, pyrR, pyrE
De novo UMP biosynthetic process: carB, carA, ANS63891.1, pyrC, pyrB
Pyrimidine metabolism, and Adenosine deaminase: add, ANS64109.1, ANS64556.1, ANS64713.1, ANS64799.1, ANS66198.1, upp, ANS66768.1, ANS66845.1, ANS67119.1, ANS67230.1, ANS67238.1, ANS67501.1, ANS67502.1, add-2, ANS67517.1, ANS67525.1, ANS67671.1, pyrH, rutA, ANS70553.1
Pyrimidine metabolism: ANS64109.1, ANS64799.1, upp, ANS67119.1, ANS67230.1, ANS67501.1, ANS67502.1, ANS67517.1, ANS67525.1, pyrH, rutA, ANS70553.1
